CTP biosynthesis via de novo pathway in Orbilia oligospora ATCC 24927

Class: Pyrimidine metabolism. Proteins placed by automatic annotation (unreviewed entries).

Sub-pathway: CTP from UDP
Step 2 of 2: CTP synthase (glutamine hydrolyzing) (EC 6.3.4.2). Genes: AOL_s00043g570 (G1X4E6)
  UTP + L-glutamine + ATP + H2O = CTP + L-glutamate + ADP + phosphate + 2 H(+) [RHEA:26426]
